Pathway: Phenylalanine metabolism - Siniperca chuatsi (mandarin fish)
KEGG pathway schu00360
Organism: Siniperca chuatsi (mandarin fish) (Eukaryotes > Animals > Fishes > other Teleostei)
Genes are placed on KEGG's reference pathway by orthology. The organism may not use every step.
Class: Metabolism > Amino acid metabolism

Reactions:
Phenylpyruvate <=> L-Phenylalanine. L-Phenylalanine + 2-Oxoglutarate <=> Phenylpyruvate + L-Glutamate (R00694, EC 2.6.1.1, 2.6.1.5). Catalysed by tyrosine aminotransferase: tat (122874450); aspartate aminotransferase, cytoplasmic: 122873532, got1l1 (122876180), got1 (122883978); aspartate aminotransferase, mitochondrial: 122876584.
Phenylpyruvate => 2-Hydroxyphenylacetate. Phenylpyruvate + Oxygen <=> 2-Hydroxyphenylacetate + CO2 (R01372, EC 1.13.11.27). Catalysed by 4-hydroxyphenylpyruvate dioxygenase: hpdb (122876608), hpda (122887710).
Phenylacetaldehyde <=> Phenylacetic acid. Phenylacetaldehyde + NAD+ + H2O <=> Phenylacetic acid + NADH + H+ (R02536, EC 1.2.1.5). Catalysed by aldehyde dehydrogenase (NAD(P)+): aldh3b1 (122869264), aldh3b4 (122876482).
Phenylacetaldehyde <=> Phenylacetic acid. Phenylacetaldehyde + NADP+ + H2O <=> Phenylacetic acid + NADPH + H+ (R02537, EC 1.2.1.5). Catalysed by aldehyde dehydrogenase (NAD(P)+): aldh3b1, aldh3b4.
Phenylpyruvate <=> 2-Hydroxy-3-phenylpropenoate (R01378, EC 5.3.2.1). Catalysed by phenylpyruvate tautomerase: mif (122879791).
L-Phenylalanine => Phenylpyruvate. L-Phenylalanine + H2O + Oxygen <=> Phenylpyruvate + Ammonia + Hydrogen peroxide (R00689, EC 1.4.3.2). Catalysed by L-amino-acid oxidase: 122870147, 122870148, il4i1 (122879528).
L-Phenylalanine => Phenethylamine. L-Phenylalanine <=> Phenethylamine + CO2 (R00699, EC 4.1.1.28). Catalysed by aromatic-L-amino-acid/L-tryptophan decarboxylase: ddc (122881150).
Phenethylamine <=> Phenylacetaldehyde. Phenethylamine + Oxygen + H2O <=> Phenylacetaldehyde + Ammonia + Hydrogen peroxide (R02613, EC 1.4.3.21, 1.4.3.4). Catalysed by monoamine oxidase: si:ch211-127i16.2 (122865850), maoa (122885328); primary-amine oxidase: aoc2 (122869300).
L-Phenylalanine => L-Tyrosine. Tetrahydrobiopterin + L-Phenylalanine + Oxygen <=> Dihydrobiopterin + L-Tyrosine + H2O (R01795, EC 1.14.16.1). Catalysed by phenylalanine-4-hydroxylase: pah (122871198).
